Organism: Metabacillus indicus. Proteins placed by automatic annotation (unreviewed entries).

Sub-pathway: (S)-lactate from pyruvate
Step 1 of 1: L-lactate dehydrogenase (EC 1.1.1.27). Genes: ldh (GS18_0213155, A0A084GXH2)
  (S)-lactate + NAD(+) = pyruvate + NADH + H(+) [RHEA:23444]

Pathway: pyruvate fermentation to lactate (fermentation) in Metabacillus indicus.
